Cofactor and Prosthetic Group Biosynthesis in Deinococcus peraridilitoris DSM 19664
Subsystem of EMBL GEMs Deinococcus peraridilitoris DSM 19664, a genome-scale metabolic model of Deinococcus peraridilitoris DSM 19664. It holds 117 reactions and 92 genes.
The model file names no subsystems; reactions are grouped by the subsystem or pathway that their identifiers have in BiGG, VMH, KEGG or MetaCyc, so a group may be only a fragment of its pathway.

- Chorismate + L-Glutamine => 4-amino-4-deoxychorismate + L-Glutamate in the cytosol. 4-amino-4-deoxychorismate synthase (EC 2.6.1.85), encoded by WP_015234286.1 and WP_015237000.1.
- 4-amino-4-deoxychorismate => 4-Aminobenzoate + H+ + Pyruvate in the cytosol. 4-aminobenzoate synthase (EC 4.1.3.38), encoded by WP_015235667.1.
- 4-Aminobenzoate + 6-hydroxymethyl-dihydropterin pyrophosphate => Dihydropteroate + Diphosphate in the cytosol. Dihydropteroate synthase (EC 2.5.1.15), encoded by WP_015236673.1.
- ATP + Dihydropteroate + L-Glutamate => ADP + 7,8-Dihydrofolate + H+ + Phosphate in the cytosol. Dihydrofolate synthase (EC 6.3.2.17), encoded by WP_015234984.1 or WP_015236673.1.
- 7,8-Dihydrofolate + H+ + NADPH <=> NADP+ + 5,6,7,8-Tetrahydrofolate in the cytosol. Dihydrofolate reductase (EC 1.5.1.3), no gene assigned.
- Glyceraldehyde 3-phosphate + H+ + Pyruvate => CO2 + 1-deoxy-D-xylulose 5-phosphate in the cytosol. 1-deoxy-D-xylulose 5-phosphate synthase (EC 2.2.1.7), encoded by WP_015234295.1.
- 1-deoxy-D-xylulose 5-phosphate + H+ + NADPH => 2-C-methyl-D-erythritol 4-phosphate + NADP+ in the cytosol. 1-deoxy-D-xylulose reductoisomerase (EC 1.1.1.267), encoded by WP_015237162.1.
- 2-C-methyl-D-erythritol 4-phosphate + CTP + H+ => 4-(cytidine 5'-diphospho)-2-C-methyl-D-erythritol + Diphosphate in the cytosol. 2-C-methyl-D-erythritol 4-phosphate cytidylyltransferase (EC 2.7.7.60), encoded by WP_015236716.1.
- 4-(cytidine 5'-diphospho)-2-C-methyl-D-erythritol + ATP => 2-phospho-4-(cytidine 5'-diphospho)-2-C-methyl-D-erythritol + ADP + H+ in the cytosol. 4-(cytidine 5'-diphospho)-2-C-methyl-D-erythritol kinase (EC 2.7.1.148), encoded by WP_015236715.1.
- 2-phospho-4-(cytidine 5'-diphospho)-2-C-methyl-D-erythritol => 2-C-methyl-D-erythritol 2,4-cyclodiphosphate + CMP in the cytosol. 2-C-methyl-D-erythritol 2,4-cyclodiphosphate synthase (EC 4.6.1.12), encoded by WP_015234905.1.
- 2-C-methyl-D-erythritol 2,4-cyclodiphosphate + NADH => 1-hydroxy-2-methyl-2-(E)-butenyl 4-diphosphate + H2O + NAD+ in the cytosol. 2C-methyl-D-erythritol 2,4 cyclodiphosphate dehydratase, encoded by WP_015237094.1.
- H+ + 1-hydroxy-2-methyl-2-(E)-butenyl 4-diphosphate + NADH => Dimethylallyl diphosphate + H2O + NAD+ in the cytosol. 1-hydroxy-2-methyl-2-(E)-butenyl 4-diphosphate reductase (dmpp) (EC 1.17.1.2), encoded by WP_015234091.1 or WP_015236935.1.
- Dimethylallyl diphosphate + Isopentenyl diphosphate => Geranyl diphosphate + Diphosphate in the cytosol. Dimethylallyltranstransferase (EC 2.5.1.1), encoded by WP_015234085.1 or WP_015236994.1.
- Geranyl diphosphate + Isopentenyl diphosphate => Farnesyl diphosphate + Diphosphate in the cytosol. Geranyltranstransferase (EC 2.5.1.10), encoded by WP_015234085.1 or WP_015234998.1 or WP_015236882.1 or WP_015236994.1.
- Farnesyl diphosphate + H2O + Protoheme => Heme O + Diphosphate in the cytosol. Heme O synthase (EC 2.5.1.-), encoded by WP_015234450.1.
- Farnesyl diphosphate + 5 Isopentenyl diphosphate => All-trans-Octaprenyl diphosphate + 5 Diphosphate in the cytosol. Octaprenyl pyrophosphate synthase (EC 2.5.1.90), encoded by WP_015234085.1.
- 1,4-Dihydroxy-2-naphthoate + H+ + All-trans-Octaprenyl diphosphate => 2-Demethylmenaquinol 8 + CO2 + Diphosphate in the cytosol. 1,4-dihydroxy-2-naphthoate octaprenyltransferase (EC 2.5.1.74), no gene assigned.
- 2-Demethylmenaquinol 8 + S-Adenosyl-L-methionine => S-Adenosyl-L-homocysteine + H+ + Menaquinol 8 in the cytosol. S-adenosylmethione:2-demthylmenaquinole methyltransferase (menaquinone 8) (EC 2.1.1.163), encoded by WP_015236189.1.
- Isopentenyl diphosphate <=> Dimethylallyl diphosphate in the cytosol. Isopentenyl-diphosphate D-isomerase (EC 5.3.3.2), encoded by WP_015236653.1.
- H+ + 1-hydroxy-2-methyl-2-(E)-butenyl 4-diphosphate + NADH => H2O + Isopentenyl diphosphate + NAD+ in the cytosol. 1-hydroxy-2-methyl-2-(E)-butenyl 4-diphosphate reductase (ipdp) (EC 1.17.1.2), encoded by WP_015234091.1 or WP_015236935.1.
- ATP + L-Cysteine + 1-deoxy-D-xylulose 5-phosphate + L-Tyrosine => 4-Methyl-5-(2-phosphoethyl)-thiazole + L-Alanine + AMP + CO2 + H+ + H2O + Diphosphate + 4-Hydroxy-benzyl alcohol in the cytosol. Thiazole phosphate synthesis, encoded by WP_015234120.1.
- 2-Methyl-4-amino-5-hydroxymethylpyrimidine diphosphate + 4-Methyl-5-(2-phosphoethyl)-thiazole + H+ => Diphosphate + Thiamin monophosphate in the cytosol. Thiamine-phosphate diphosphorylase (EC 2.5.1.3), encoded by WP_015234119.1 or WP_015234122.1.
- ATP + Thiamin monophosphate => ADP + Thiamine diphosphate in the cytosol. Thiamine-phosphate kinase (EC 2.7.4.16), no gene assigned.
- L-Alanine + Pyridoxal 5'-phosphate => Pyridoxamine 5'-phosphate + Pyruvate in the cytosol. Alanine transaminase, encoded by WP_015237173.1.
- H2O + Pyridoxamine 5'-phosphate => Phosphate + Pyridoxamine in the cytosol. Hypothetical enyme (EC 3.1.3.74), no gene assigned.
- ATP + Pyridoxamine => ADP + H+ + Pyridoxamine 5'-phosphate in the cytosol. Pyridoxamine kinase (EC 2.7.1.35), encoded by WP_015236408.1.
- H2O + O2 + Pyridoxamine 5'-phosphate => Hydrogen peroxide + Ammonium + Pyridoxal 5'-phosphate in the cytosol. Pyridoxamine 5'-phosphate oxidase (EC 1.4.3.5), encoded by WP_015234140.1.
- D-Alanine + Pyridoxal 5'-phosphate => Pyridoxamine 5'-phosphate + Pyruvate in the cytosol. D-alanine transaminase, encoded by WP_015237173.1.
- H2O + Pyridoxal 5'-phosphate => Phosphate + Pyridoxal in the cytosol. Pyridoxal 5-phosphate phosphatase (EC 3.1.3.74), encoded by WP_015236081.1 or WP_015236408.1 or WP_015236985.1.
- ATP + Pyridoxal => ADP + H+ + Pyridoxal 5'-phosphate in the cytosol. Pyridoxal kinase (EC 2.7.1.35), encoded by WP_015236408.1.
- ATP + L-Glutamate + TRNA (Glu) => AMP + L-Glutamyl-tRNA(Glu) + Diphosphate in the cytosol. Glutamyl-tRNA synthetase (EC 6.1.1.24), encoded by WP_015237441.1 or WP_041231749.1.
- L-Glutamyl-tRNA(Glu) + H+ + NADPH => L-Glutamate 1-semialdehyde + NADP+ + TRNA (Glu) in the cytosol. Glutamyl-tRNA reductase (EC 1.2.1.70), encoded by WP_015236224.1.
- L-Glutamate 1-semialdehyde <=> 5-Amino-4-oxopentanoate in the cytosol. Glutamate-1-semialdehyde aminotransferase (EC 5.4.3.8), encoded by WP_015234899.1.
- 2 5-Amino-4-oxopentanoate => H+ + 2 H2O + Porphobilinogen in the cytosol. Porphobilinogen synthase (EC 4.2.1.24), encoded by WP_015237199.1.
- H2O + 4 Porphobilinogen => Hydroxymethylbilane + 4 Ammonium in the cytosol. Hydroxymethylbilane synthase (EC 4.3.1.8), encoded by WP_015236229.1.
- Hydroxymethylbilane => H2O + Uroporphyrinogen III in the cytosol. Uroporphyrinogen-III synthase (EC 4.2.1.75), encoded by WP_015236228.1.
- 2 S-Adenosyl-L-methionine + Uroporphyrinogen III => 2 S-Adenosyl-L-homocysteine + Dihydrosirohydrochlorin + H+ in the cytosol. Uroporphyrinogen methyltransferase (EC 2.1.1.107), encoded by WP_015236225.1 or WP_015236228.1.
- Dihydrosirohydrochlorin + NAD+ => H+ + NADH + Sirohydrochlorin in the cytosol. Sirohydrochlorin dehydrogenase (NAD) (EC 1.3.1.76), encoded by WP_015236225.1.
- Fe2+ + Sirohydrochlorin => 3 H+ + Siroheme in the cytosol. Sirohydrochlorin ferrochelatase (EC 4.99.1.4), encoded by WP_015236225.1.
- 4 H+ + Uroporphyrinogen III => 4 CO2 + Coproporphyrinogen III in the cytosol. Uroporphyrinogen decarboxylase (uroporphyrinogen III) (EC 4.1.1.37), no gene assigned.
- Coproporphyrinogen III + 2 H+ + O2 => 2 CO2 + 2 H2O + Protoporphyrinogen IX in the cytosol. Coproporphyrinogen oxidase (O2 required) (EC 1.3.3.3), encoded by WP_083865775.1.
- 1.5 O2 + Protoporphyrinogen IX => 3 H2O + Protoporphyrin in the cytosol. Protoporphyrinogen oxidase (aerobic) (EC 1.3.3.4), encoded by WP_015236361.1.
- Fe2+ + Protoporphyrin => 2 H+ + Protoheme in the cytosol. Ferrochelatase (EC 4.99.1.1), no gene assigned.
- 2 S-Adenosyl-L-methionine + Coproporphyrinogen III => 2 CO2 + 2 5'-Deoxyadenosine + 2 L-Methionine + Protoporphyrinogen IX in the cytosol. Oxygen Independent coproporphyrinogen-III oxidase (EC 1.3.99.22), encoded by WP_083865775.1.
- 5'-Deoxyadenosine + H2O => 5'-deoxyribose + Adenine in the cytosol. 5'-deoxyadenosine nuclosidase, encoded by WP_015237005.1.
- L-Glutamate + 2-Oxo-3-hydroxy-4-phosphobutanoate <=> 2-Oxoglutarate + O-Phospho-4-hydroxy-L-threonine in the cytosol. O-Phospho-4-hydroxy-L-threonine:2-oxoglutarate aminotransferase (EC 2.6.1.52), no gene assigned.
- 5-amino-1-(5-phospho-D-ribosyl)imidazole + H2O => 4-Amino-2-methyl-5-phosphomethylpyrimidine + 2 Formate + 4 H+ in the cytosol. 4-amino-2-methyl-5-phosphomethylpyrimidine synthetase, encoded by WP_015234123.1.
- 4-Amino-2-methyl-5-phosphomethylpyrimidine + ATP => 2-Methyl-4-amino-5-hydroxymethylpyrimidine diphosphate + ADP in the cytosol. Phosphomethylpyrimidine kinase (EC 2.7.4.7), encoded by WP_015234119.1.
- 2-Methyl-4-amino-5-hydroxymethylpyrimidine diphosphate + H2O => 4-Amino-2-methyl-5-phosphomethylpyrimidine + H+ + Phosphate in the cytosol. 2-Methyl-4-amino-5-hydroxymethylpyrimidine diphosphatase, encoded by WP_015236081.1 or WP_015236985.1.
- 5-amino-1-(5-phospho-D-ribosyl)imidazole + H2O + NAD+ => 4-Amino-2-methyl-5-phosphomethylpyrimidine + 2 Formate + 3 H+ + NADH in the cytosol. 4-amino-2-methyl-5-phosphomethylpyrimidine synthetase, encoded by WP_015234123.1.
- L-Aspartate + H+ => Beta-Alanine + CO2 in the cytosol. Aspartate 1-decarboxylase (EC 4.1.1.15), encoded by WP_015236989.1.
- Beta-Alanine + ATP + (R)-Pantoate => AMP + H+ + (R)-Pantothenate + Diphosphate in the cytosol. Pantothenate synthase (EC 6.3.2.1), encoded by WP_015235672.1 or WP_015236608.1.
- ATP + (R)-Pantothenate => D-4'-Phosphopantothenate + ADP + H+ in the cytosol. Pantothenate kinase (EC 2.7.1.33), encoded by WP_015237507.1 or WP_052326764.1.
- D-4'-Phosphopantothenate + CTP + L-Cysteine => N-((R)-4-Phosphopantothenoyl)-L-cysteine + CMP + H+ + Diphosphate in the cytosol. Phosphopantothenate-cysteine ligase (EC 6.3.2.5), encoded by WP_085931724.1.
- N-((R)-4-Phosphopantothenoyl)-L-cysteine + H+ => CO2 + Pantetheine 4'-phosphate in the cytosol. Phosphopantothenoylcysteine decarboxylase (EC 4.1.1.36), encoded by WP_085931724.1.
- ATP + H+ + Pantetheine 4'-phosphate => Dephospho-CoA + Diphosphate in the cytosol. Pantetheine-phosphate adenylyltransferase (EC 2.7.7.3), encoded by WP_015234419.1.
- ATP + Dephospho-CoA => ADP + CoA + H+ in the cytosol. Dephospho-CoA kinase (EC 2.7.1.24), encoded by WP_015237155.1.
- L-Aspartate + Ubiquinone-8 => H+ + Iminoaspartate + Ubiquinol-8 in the cytosol. L-aspartate oxidase, encoded by WP_015236340.1.
- Dihydroxyacetone phosphate + Iminoaspartate => 2 H2O + Phosphate + Quinolinate in the cytosol. Quinolinate synthase (EC 2.5.1.72), encoded by WP_015236342.1.
- 2 H+ + 5-Phospho-alpha-D-ribose 1-diphosphate + Quinolinate => CO2 + Nicotinate D-ribonucleotide + Diphosphate in the cytosol. Nicotinate-nucleotide diphosphorylase (carboxylating) (EC 2.4.2.19), encoded by WP_015236341.1.
- L-Aspartate + Menaquinone 8 => H+ + Iminoaspartate + Menaquinol 8 in the cytosol. L-aspartate oxidase, encoded by WP_015236340.1.
- L-Aspartate + Fumarate => H+ + Iminoaspartate + Succinate in the cytosol. L-aspartate oxidase (EC 1.5.99), encoded by WP_015236340.1.
- L-Aspartate + O2 => H+ + Hydrogen peroxide + Iminoaspartate in the cytosol. L-aspartate oxidase (EC 1.4.3.16), encoded by WP_015236340.1.
- ATP + Cobinamide + H+ <=> Adenosyl cobinamide + Inorganic triphosphate in the cytosol. Cobinamide adenyltransferase (EC 2.5.1.17), encoded by WP_015236086.1.
- ATP + Cob(I)alamin + H+ <=> Adenosylcobalamin + Inorganic triphosphate in the cytosol. Cob(I)alamin adenosyltransferase (EC 2.5.1.17), encoded by WP_015236086.1.
- ATP + Cobinamide + H2O => Adenosyl cobinamide + Phosphate + Diphosphate in the cytosol. Cobinamide adenyltransferase, encoded by WP_015236086.1.
- ATP + Cob(I)alamin + H2O => Adenosylcobalamin + Phosphate + Diphosphate in the cytosol. Cob(I)alamin adenosyltransferase (EC 2.5.1.17), encoded by WP_015236086.1.
- GTP + H2O => Cyclic pyranopterin monophosphate + Diphosphate in the cytosol. Cyclic pyranopterin monophosphate synthase (EC 4.1.99.18), encoded by (WP_015234560.1 and WP_015234977.1) or (WP_015234977.1 and WP_041231796.1).
- Cyclic pyranopterin monophosphate + Cu2+ + 2 MoaD Protein with thiocarboxylate => 5 H+ + 2 MoaD Protein with carboxylate + Molybdopterin in the cytosol. Molybdopterin synthase, no gene assigned.
- ATP + H+ + MoaD Protein with carboxylate => MoaD Protein with bound AMP + Diphosphate in the cytosol. Molybdopterin synthase sulfurylase, encoded by WP_015236710.1.
- IscS with bound sulfur + MoaD Protein with bound AMP + NADH => AMP + IscS sulfur acceptor protein + MoaD Protein with thiocarboxylate + NAD+ in the cytosol. MoaD sulfuration (nadh, assumed), encoded by WP_015234559.1 and WP_015236678.1.
- L-Cysteine + IscS sulfur acceptor protein => L-Alanine + IscS with bound sulfur in the cytosol. ISC Cysteine desulfuration, encoded by WP_015236678.1.
- ATP + H+ + Molybdopterin => Adenylated molybdopterin + Diphosphate in the cytosol. Molybdopterin adenylyltransferase (EC 2.7.7.75), encoded by WP_015234274.1.
- Molybdenum cofactor + Adenylated molybdopterin => AMP + Bis-molybdenum cofactor + Cu2+ in the cytosol. Bis-molybdenum cofactor synthase, encoded by WP_015236366.1.
- Bis-molybdenum cofactor + GTP + H+ => Bis-molybdopterin mono-guanine dinucleotide + Diphosphate in the cytosol. Bis-molybdopterin guanine dinucleotide synthase (single GDP), encoded by WP_015237187.1.
- Bis-molybdopterin mono-guanine dinucleotide + GTP + H+ => Bis-molybdopterin guanine dinucleotide + Diphosphate in the cytosol. Bis-molybdopterin guanine dinucleotide synthase, encoded by WP_015237187.1.
- 2 H+ + Molybdate + Adenylated molybdopterin => AMP + Cu2+ + H2O + Molybdenum cofactor in the cytosol. Molybdenum cofactor synthase, encoded by WP_015236366.1.
- D-Ribulose 5-phosphate => 3,4-dihydroxy-2-butanone 4-phosphate + Formate + H+ in the cytosol. 3,4-Dihydroxy-2-butanone-4-phosphate synthase (EC 4.1.99.12), encoded by WP_015236164.1.
- 4-(1-D-Ribitylamino)-5-aminouracil + 3,4-dihydroxy-2-butanone 4-phosphate => 6,7-Dimethyl-8-(1-D-ribityl)lumazine + 2 H2O + Phosphate in the cytosol. Riboflavin synthase (EC 2.5.1.78), encoded by WP_015236165.1 or (WP_015236163.1 and WP_015236165.1).
- 2 6,7-Dimethyl-8-(1-D-ribityl)lumazine => 4-(1-D-Ribitylamino)-5-aminouracil + Riboflavin in the cytosol. Riboflavin synthase (EC 2.5.1.9), encoded by WP_015236163.1 or WP_015236165.1 or (WP_015236163.1 and WP_015236165.1).
- ATP + Riboflavin => ADP + FMN + H+ in the cytosol. Riboflavin kinase (EC 2.7.1.26), encoded by WP_015234118.1.
- ATP + FMN + H+ => FAD + Diphosphate in the cytosol. FMN adenylyltransferase (EC 2.7.7.2), encoded by WP_015234118.1.
- FMN + H+ + NADH => Reduced FMN + NAD+ in the cytosol. FMN reductase (EC 1.5.1.42), encoded by WP_015234291.1.
- D-Erythrose 4-phosphate + H2O + NAD+ <=> 4-Phospho-D-erythronate + 2 H+ + NADH in the cytosol. Erythrose 4-phosphate dehydrogenase (EC 1.2.1.72), encoded by WP_015237415.1.
- 4-Phospho-D-erythronate + NAD+ <=> H+ + NADH + 2-Oxo-3-hydroxy-4-phosphobutanoate in the cytosol. Erythronate 4-phosphate (4per) dehydrogenase (EC 1.1.1.290), encoded by WP_015234304.1.
- ATP + GDP => AMP + H+ + Guanosine 3',5'-bis(diphosphate) in the cytosol. GDP diphosphokinase (EC 2.7.6.5), encoded by WP_015237545.1.
- H2O + Guanosine 3',5'-bis(diphosphate) => GDP + Diphosphate in the cytosol. Guanosine-3',5'-bis(diphosphate) 3'-diphosphatase (EC 3.1.7.2), encoded by WP_015233927.1 or WP_015235549.1.
- Oxidized glutathione + H+ + NADPH <=> 2 Reduced glutathione + NADP+ in the cytosol. Glutathione oxidoreductase (EC 1.8.1.7), no gene assigned.
- GTP + H2O => 2-Amino-4-hydroxy-6-(erythro-1,2,3-trihydroxypropyl)dihydropteridine triphosphate + Formate + H+ in the cytosol. GTP cyclohydrolase I (EC 3.5.4.16), encoded by WP_015234717.1.
- 2-Amino-4-hydroxy-6-(erythro-1,2,3-trihydroxypropyl)dihydropteridine triphosphate + H2O => Dihydroneopterin monophosphate + H+ + Diphosphate in the cytosol. Dihydroneopterin triphosphate pyrophosphatase (EC 3.6.1.67), encoded by WP_015231185.1 or WP_015234088.1 or WP_015234289.1 or WP_015234733.1 or WP_015234920.1 or WP_015235938.1.
- Dihydroneopterin monophosphate + H2O => Dihydroneopterin + Phosphate in the cytosol. Dihydroneopterin monophosphate dephosphorylase (EC 3.6.1.-), encoded by WP_015231185.1 or WP_015234928.1 or WP_015235938.1.
- Dihydroneopterin <=> 6-hydroxymethyl dihydropterin + Glycolaldehyde in the cytosol. Dihydroneopterin aldolase reversible (EC 4.1.2.25), no gene assigned.
- 6-hydroxymethyl dihydropterin + ATP => 6-hydroxymethyl-dihydropterin pyrophosphate + AMP + H+ in the cytosol. 6-hydroxymethyl-dihydropterin pyrophosphokinase (EC 2.7.6.3), encoded by WP_015236676.1.
- GTP + 3 H2O => 2,5-Diamino-6-(ribosylamino)-4-(3H)-pyrimidinone 5'-phosphate + Formate + 2 H+ + Diphosphate in the cytosol. GTP cyclohydrolase II (25drapp) (EC 3.5.4.25), encoded by WP_015236164.1.
- 2,5-Diamino-6-(ribosylamino)-4-(3H)-pyrimidinone 5'-phosphate + H+ + H2O => 5-Amino-6-(5'-phosphoribosylamino)uracil + Ammonium in the cytosol. Diaminohydroxyphosphoribosylaminopryrimidine deaminase (25drapp) (EC 3.5.4.26), encoded by WP_015236162.1.
- 5-Amino-6-(5'-phosphoribosylamino)uracil + H+ + NADPH => 5-Amino-6-(5'-phosphoribitylamino)uracil + NADP+ in the cytosol. 5-amino-6-(5-phosphoribosylamino)uracil reductase (EC 1.1.1.193), encoded by WP_015236162.1.
- 5-Amino-6-(5'-phosphoribitylamino)uracil + H2O => 4-(1-D-Ribitylamino)-5-aminouracil + Phosphate in the cytosol. Pyrimidine phosphatase (EC 3.1.3.-), no gene assigned.
- ATP + GTP => AMP + Guanosine 3'-diphosphate 5'-triphosphate + H+ in the cytosol. GTP diphosphokinase (EC 2.7.6.5), encoded by WP_015237545.1.
- Guanosine 3'-diphosphate 5'-triphosphate + H2O => GTP + Diphosphate in the cytosol. Guanosine 3'-diphosphate 5'-triphosphate 3'-diphosphatase (EC 3.1.7.2), encoded by WP_015233927.1.
- 4-Amino-5-hydroxymethyl-2-methylpyrimidine + ATP => 4-Amino-2-methyl-5-phosphomethylpyrimidine + ADP + H+ in the cytosol. Hydroxymethylpyrimidine kinase (ATP) (EC 2.7.1.49), encoded by WP_015234119.1 or WP_015236408.1.
- Chorismate <=> Isochorismate in the cytosol. Isochorismate synthase (EC 5.4.4.2), no gene assigned.
- 3-Methyl-2-oxobutanoate + H2O + 5,10-Methylenetetrahydrofolate => 2-Dehydropantoate + 5,6,7,8-Tetrahydrofolate in the cytosol. 3-methyl-2-oxobutanoate hydroxymethyltransferase (EC 2.1.2.11), encoded by WP_015234447.1.
- 2-Dehydropantoate + H+ + NADPH => NADP+ + (R)-Pantoate in the cytosol. 2-dehydropantoate 2-reductase (EC 1.1.1.169), encoded by WP_015231570.1 or WP_015233938.1.
- H2O + NAD+ => AMP + 2 H+ + NMN in the cytosol. NAD diphosphatase (EC 3.6.1.9), encoded by WP_015234045.1 or WP_015237391.1.
- ATP + H+ + NMN => NAD+ + Diphosphate in the cytosol. Nicotinamide-nucleotide adenylyltransferase (EC 2.7.7.18), encoded by WP_015236309.1.
- ATP + NAD+ => ADP + H+ + NADP+ in the cytosol. NAD kinase (EC 2.7.1.23), no gene assigned.
- ATP + Deamino-NAD+ + Ammonium => AMP + H+ + NAD+ + Diphosphate in the cytosol. NAD synthase (nh3) (EC 6.3.1.5), encoded by WP_015237118.1.
- ATP + H2O + Nicotinate + 5-Phospho-alpha-D-ribose 1-diphosphate => ADP + Nicotinate D-ribonucleotide + Phosphate + Diphosphate in the cytosol. Nicotinic acid mononucleotide pyrophosphorylase (EC 6.3.4.21), encoded by WP_015237116.1.
- H2O + NMN => Phosphate + N Ribosylnicotinamide C11H15N2O5 in the extracellular space. Nmn hydrolysis (EC 3.1.3.5), encoded by WP_015236117.1.
- 2-Succinyl-6-hydroxy-2,4-cyclohexadiene-1-carboxylate => H2O + O-Succinylbenzoate in the cytosol. O-succinylbenzoate-CoA synthase (EC 4.2.1.113), encoded by WP_015237357.1.
- ATP + CoA + O-Succinylbenzoate => AMP + Diphosphate + O-Succinylbenzoyl-CoA in the cytosol. O-succinylbenzoate-CoA ligase (EC 6.2.1.26), encoded by WP_015235961.1.
- O-Succinylbenzoyl-CoA => CoA + 1,4-Dihydroxy-2-naphthoate in the cytosol. Naphthoate synthase (EC 4.1.3.36), no gene assigned.
- 2 [4Fe-4S] iron-sulfur cluster + 2 H+ + Hydrogen peroxide => 2 [3Fe-4S] damaged iron-sulfur cluster + 2 Fe3+ + 2 H2O in the cytosol. Iron-sulfur cluster damage (peroxide, spontaneous), spontaneous (no gene).
- [3Fe-4S] damaged iron-sulfur cluster + Fe2+ => [4Fe-4S] iron-sulfur cluster in the cytosol. Iron-sulfur cluster repair, no gene assigned.
- O2 + Pyridoxine 5'-phosphate => Hydrogen peroxide + Pyridoxal 5'-phosphate in the cytosol. Pyridoxine 5'-phosphate oxidase (EC 1.4.3.5), encoded by WP_015234140.1.
- H2O + Pyridoxine 5'-phosphate => Phosphate + Pyridoxine in the cytosol. Pyridoxine 5-phosphate phosphatase (EC 3.1.3.74), encoded by WP_015236081.1 or WP_015236408.1.
- ATP + Pyridoxine => ADP + H+ + Pyridoxine 5'-phosphate in the cytosol. Pyridoxine kinase (EC 2.7.1.35), encoded by WP_015236408.1.

Genes: WP_015236081.1, WP_015236985.1, WP_015237005.1, WP_015235667.1, WP_015234286.1, WP_015237000.1, WP_015237173.1, WP_015236189.1, WP_015234123.1, WP_015236162.1, WP_015236989.1, WP_015236340.1, WP_015236366.1, WP_015237187.1, WP_015236086.1, WP_015236715.1, WP_015234560.1, WP_015234977.1, WP_041231796.1, WP_083865775.1, WP_015236164.1, WP_015234984.1, WP_015236673.1, WP_015234085.1, WP_015236994.1, WP_015234091.1, WP_015236935.1, WP_015231185.1, WP_015234928.1, WP_015235938.1, WP_015234088.1, WP_015234289.1, WP_015234733.1, WP_015234920.1, WP_015237155.1, WP_015231570.1, WP_015233938.1, WP_015237162.1, WP_015234295.1, WP_015237415.1, WP_015234118.1, WP_015234291.1, WP_015234899.1, WP_015237545.1, WP_015233927.1, WP_015236224.1, WP_015237441.1, WP_041231749.1, WP_015234998.1, WP_015236882.1, WP_015234717.1, WP_015234450.1, WP_015236229.1, WP_015234119.1, WP_015236408.1, WP_015236676.1, WP_015236678.1, WP_015236653.1, WP_015237094.1, WP_015234905.1, WP_015236716.1, WP_015234559.1, WP_015234447.1, WP_015234274.1, WP_015236710.1, WP_015234045.1, WP_015237391.1, WP_015237118.1, WP_015237116.1, WP_015236309.1, WP_015236117.1, WP_015236341.1, WP_015235672.1, WP_015236608.1, WP_015234140.1, WP_015234304.1, WP_015237507.1, WP_052326764.1, WP_015237199.1, WP_085931724.1, WP_015235549.1, WP_015236361.1, WP_015234419.1, WP_015236342.1, WP_015236165.1, WP_015236163.1, WP_015236225.1, WP_015235961.1, WP_015237357.1, WP_015234120.1, WP_015234122.1, WP_015236228.1